A KEGG organism pathway
Organism: Aneurinibacillus uraniidurans (Prokaryotes > Bacteria > Bacilli > Aneurinibacillus)
Genes are placed on KEGG's reference pathway by orthology. The organism may not use every step.
Only part of this genome's gene assignments is listed here.

Reactions
Propanoyl-CoA => (S)-Methylmalonyl-CoA. ATP + Propanoyl-CoA + HCO3- <=> ADP + Orthophosphate + (S)-Methylmalonyl-CoA (R01859, EC 6.4.1.3). Catalysed by propionyl-CoA carboxylase beta subunit: PO771_13485.
(R)-Methylmalonyl-CoA <=> Succinyl-CoA (R00833, EC 5.4.99.2). Catalysed by methylmalonyl-CoA mutase, C-terminal domain: mce (PO771_13490).
Oxaloacetate + Propanoyl-CoA <=> 2-Methylcitrate. 2-Methylcitrate + CoA <=> Propanoyl-CoA + Oxaloacetate + H2O (R00931, EC 2.3.3.5). Catalysed by 2-methylcitrate synthase: citZ (PO771_15520).
(Z)-But-2-ene-1,2,3-tricarboxylate <=> (2S,3R)-3-Hydroxybutane-1,2,3-tricarboxylate. (2S,3R)-3-Hydroxybutane-1,2,3-tricarboxylate <=> (Z)-But-2-ene-1,2,3-tricarboxylate + H2O (R04425, EC 4.2.1.99). Catalysed by aconitate hydratase A / 2-methylisocitrate dehydratase: acnA (PO771_02150), acnA (PO771_02310).
Propanoyl-CoA <=> Propionyladenylate. Propionyladenylate + CoA <=> AMP + Propanoyl-CoA (R00926, EC 6.2.1.1). Catalysed by acetyl-CoA synthetase: PO771_14100, acsA (PO771_14490).
Propionyladenylate <=> Propanoate. ATP + Propanoate <=> Diphosphate + Propionyladenylate (R01354, EC 6.2.1.1). Catalysed by acetyl-CoA synthetase: PO771_14100, acsA.
Enzyme N6-(S-propyldihydrolipoyl)lysine => Enzyme N6-(dihydrolipoyl)lysine + Propanoyl-CoA. Propanoyl-CoA + Enzyme N6-(dihydrolipoyl)lysine <=> CoA + Enzyme N6-(S-propyldihydrolipoyl)lysine (R10998, EC 2.3.1.168). Catalysed by 2-oxoisovalerate dehydrogenase E2 component (dihydrolipoyl transacylase): PO771_13500.
Enzyme N6-(dihydrolipoyl)lysine => Enzyme N6-(lipoyl)lysine. Enzyme N6-(dihydrolipoyl)lysine + NAD+ <=> Enzyme N6-(lipoyl)lysine + NADH + H+ (R07618, EC 1.8.1.4). Catalysed by dihydrolipoyl dehydrogenase: lpdA (PO771_04635), lpdA (PO771_13515), lpdA (PO771_16640).
beta-Alanine <=> 3-Oxopropanoate. beta-Alanine + 2-Oxoglutarate <=> 3-Oxopropanoate + L-Glutamate (R00908, EC 2.6.1.19). Catalysed by 4-aminobutyrate aminotransferase / (S)-3-amino-2-methylpropionate transaminase / 5-aminovalerate transaminase: gabT (PO771_13260), gabT (PO771_16485).
Acetyl-CoA => Malonyl-CoA. ATP + Acetyl-CoA + HCO3- <=> ADP + Orthophosphate + Malonyl-CoA (R00742, EC 6.4.1.2). Catalysed by acetyl-CoA carboxylase, biotin carboxylase subunit: accC (PO771_05905); acetyl-CoA carboxylase carboxyl transferase subunit beta: accD (PO771_14360), accD (PO771_15550).
Succinate <=> Succinyl-CoA. ATP + Succinate + CoA <=> ADP + Orthophosphate + Succinyl-CoA (R00405, EC 6.2.1.5). Catalysed by succinyl-CoA synthetase alpha subunit: sucD (PO771_06715); succinyl-CoA synthetase beta subunit: sucC (PO771_06710).

Name of this pathway: Propanoate metabolism - Aneurinibacillus uraniidurans
KEGG pathway aud00640
Class: Metabolism > Carbohydrate metabolism
